Organism: Aspergillus welwitschiae. Proteins placed by automatic annotation (unreviewed entries).

Member: acyl-CoA oxidase (EC 1.3.3.6). Genes: BDQ94DRAFT_147937 (A0A3F3PVV2)
  a 2,3-saturated acyl-CoA + O2 = a (2E)-enoyl-CoA + H2O2 [RHEA:38959]

Pathway: peroxisomal fatty acid beta-oxidation (lipid metabolism) in Aspergillus welwitschiae.
